Organism: Staphylococcus simiae CCM 7213 = CCUG 51256. Proteins placed by automatic annotation (unreviewed entries).

Sub-pathway: (R,R)-butane-2,3-diol from pyruvate
Step 2 of 3: acetolactate decarboxylase (EC 4.1.1.5). Genes: SS7213T_06021 (G5JIB8)
  (2S)-2-acetolactate + H(+) = (R)-acetoin + CO2 [RHEA:21580]

Pathway: (R,R)-butane-2,3-diol biosynthesis (polyol metabolism) in Staphylococcus simiae CCM 7213 = CCUG 51256.
